Carubv10028458m.g targets
Capsella rubella, PlantRegMap

Method: promoter motif matches that lie in conserved elements or pass the FunTFBS conservation filter

Targets with a functional binding site (FunTFBS) (23):
Carubv10004306m.g, Carubv10020927m.g, Carubv10015894m.g, Carubv10026838m.g, Carubv10001216m.g, Carubv10026939m.g, Carubv10023205m.g, Carubv10004872m.g, Carubv10025085m.g, Carubv10003262m.g, Carubv10010023m.g, Carubv10027678m.g, Carubv10005819m.g, Carubv10023626m.g, Carubv10007806m.g, Carubv10007387m.g, Carubv10023592m.g, Carubv10028143m.g, Carubv10006267m.g, Carubv10003900m.g, Carubv10011502m.g, Carubv10028593m.g, Carubv10002025m.g

Targets with a motif in a conserved element (85):
Carubv10000039m.g, Carubv10000190m.g, Carubv10000287m.g, Carubv10000329m.g, Carubv10000823m.g, Carubv10000948m.g, Carubv10001131m.g, Carubv10001213m.g, Carubv10001214m.g, Carubv10001354m.g, Carubv10003081m.g, Carubv10003872m.g, Carubv10004122m.g, Carubv10004774m.g, Carubv10005311m.g, Carubv10005860m.g, Carubv10006413m.g, Carubv10006518m.g, Carubv10006862m.g, Carubv10006978m.g, Carubv10007448m.g, Carubv10008117m.g, Carubv10008123m.g, Carubv10008285m.g, Carubv10008298m.g,
Carubv10008434m.g, Carubv10008444m.g, Carubv10008481m.g, Carubv10008915m.g, Carubv10009826m.g, Carubv10010275m.g, Carubv10010365m.g, Carubv10010710m.g, Carubv10010756m.g, Carubv10011017m.g, Carubv10011099m.g, Carubv10011521m.g, Carubv10011676m.g, Carubv10012202m.g, Carubv10013577m.g, Carubv10013658m.g, Carubv10014007m.g, Carubv10014754m.g, Carubv10015298m.g, Carubv10015475m.g, Carubv10015868m.g, Carubv10015934m.g, Carubv10015969m.g, Carubv10016061m.g, Carubv10016372m.g,
Carubv10016774m.g, Carubv10017371m.g, Carubv10017568m.g, Carubv10017969m.g, Carubv10018037m.g, Carubv10018391m.g, Carubv10018461m.g, Carubv10019217m.g, Carubv10019339m.g, Carubv10019400m.g, Carubv10020219m.g, Carubv10020415m.g, Carubv10020597m.g, Carubv10020921m.g, Carubv10022173m.g, Carubv10022551m.g, Carubv10023002m.g, Carubv10023032m.g, Carubv10023273m.g, Carubv10023281m.g, Carubv10024434m.g, Carubv10024504m.g, Carubv10025098m.g, Carubv10025749m.g, Carubv10026050m.g,
Carubv10026240m.g, Carubv10026452m.g, Carubv10026646m.g, Carubv10026816m.g, Carubv10027085m.g, Carubv10027184m.g, Carubv10028000m.g, Carubv10028250m.g, Carubv10028275m.g, Carubv10028327m.g
